Glutathione metabolism - Fervidibacillus halotolerans
KEGG pathway fhl00480
Organism: Fervidibacillus halotolerans (Prokaryotes > Bacteria > Bacilli > Fervidibacillus)
Genes are placed on KEGG's reference pathway by orthology. The organism may not use every step.
Only part of this genome's gene assignments is listed here.
Class: Metabolism > Metabolism of other amino acids

Reactions
- NADP+ => NADPH. Isocitrate + NADP+ <=> 2-Oxoglutarate + CO2 + NADPH + H+ (R00267, EC 1.1.1.42). Catalysed by isocitrate dehydrogenase: icd (OE105_08500).
- NADP+ => NADPH. 6-Phospho-D-gluconate + NADP+ <=> D-Ribulose 5-phosphate + CO2 + NADPH + H+ (R01528, EC 1.1.1.44). Catalysed by 6-phosphogluconate dehydrogenase: gndA (OE105_12985).
- NADP+ => NADPH. beta-D-Glucose 6-phosphate + NADP+ <=> D-Glucono-1,5-lactone 6-phosphate + NADPH + H+ (R02736, EC 1.1.1.363, 1.1.1.49). Catalysed by glucose-6-phosphate 1-dehydrogenase: zwf (OE105_07010).
- Putrescine => Spermidine. S-Adenosylmethioninamine + Putrescine <=> 5'-Methylthioadenosine + Spermidine (R01920, EC 2.5.1.16). Catalysed by spermidine synthase: speE (OE105_11720).
- Cadaverine => Aminopropylcadaverine. S-Adenosylmethioninamine + Cadaverine <=> 5'-Methylthioadenosine + Aminopropylcadaverine (R08359, EC 2.5.1.16). Catalysed by spermidine synthase: speE.
